Amino acid metabolism > biosynthesis > pyruvate family > pyruvate-derived amino acids > leucine > 2-isopropylmalate synthase
Petunia axillaris, MapMan bin assignment (PLAZA 5.0)

Identifier: 4.1.3.2.5.1
Parent bin: Amino acid metabolism > biosynthesis > pyruvate family > pyruvate-derived amino acids > leucine

Genes assigned to this bin (3):
- Peaxi162Scf00075g01331
- Peaxi162Scf00075g01420
- Peaxi162Scf00075g01421
